Organism: Natrinema hispanicum. Proteins placed by automatic annotation (unreviewed entries).

Sub-pathway: S-adenosyl-L-methionine from L-methionine
Step 1 of 1: methionine adenosyltransferase (EC 2.5.1.6). Genes: mat (SAMN04488694_11056, A0A1G6MM97)
  L-methionine + ATP + H2O = S-adenosyl-L-methionine + phosphate + diphosphate [RHEA:21080]

Pathway: S-adenosyl-L-methionine biosynthesis (amino-acid biosynthesis) in Natrinema hispanicum.
